# Adipocytokine signaling pathway - Phalacrocorax aristotelis (European shag)
KEGG pathway parx04920
Organism: Phalacrocorax aristotelis (European shag) (Eukaryotes > Animals > Birds > other Neoaves)
Derived from the reference map by orthology, which does not show that the pathway is active here.
Only part of this genome's gene assignments is listed here.
Class: Organismal Systems > Endocrine system

Increased adipocyte volume and number are positively correlated with leptin production, and negatively correlated with production of adiponectin. Leptin is an important regulator of energy intake and metabolic rate primarily by acting at hypothalamic nuclei. Leptin exerts its anorectic effects by modulating the levels of neuropeptides such as NPY, AGRP, and alpha-MSH. This leptin action is through the JAK kinase, STAT3 phosphorylation, and nuclear transcriptional effect. Adiponectin lowers plasma glucose and FFAs. These effects are partly accounted for by adiponectin-induced AMPK activation, which in turn stimulates skeletal muscle fatty acid oxidation and glucose uptake. Furthermore, activation of AMPK by adiponectin suppresses endogenous glucose production, concomitantly with inhibition of PEPCK and G6Pase expression. The proinflammatory cytokine TNFalpha has been implicated as a link between obesity and insulin resistance. TNFalpha interferes with early steps of insulin signaling. Several data have shown that TNFalpha inhibits IRS1 tyrosine phosphorylation by promoting its serine phosphorylation. Among the serine/threonine kinases activated by TNFalpha, JNK, mTOR and IKK have been shown to be involved in this phosphorylation.

Interactions and regulation (reference wiring, genes placed by orthology):
- Key: -> activation, -| inhibition, => induced expression, =| repressed expression, --- binding, -+- dissociation, ..> indirect effect, -/- lost interaction, ... state change.
- TNFRSF1A -> TRADD
- TRADD -> TRAF2
- TRAF2 -> MTOR; MAPK10/MAPK9/MAPK8; CHUK/IKBKB/IKBKG (indirect effect)
- MTOR -| IRS1/IRS2/IRS4
- CHUK/IKBKB/IKBKG phosphorylates NFKBIB/NFKBIA
- CHUK/IKBKB/IKBKG -| IRS1/IRS2/IRS4 (phosphorylation)
- MAPK10/MAPK9/MAPK8 -| IRS1/IRS2/IRS4 (phosphorylation)
- TNFRSF1B -> TRAF2
- NFKB1/142051502 [RELA] -+- NFKBIB/NFKBIA
- NFKB1/142051502 [RELA] => SOCS3
- SOCS3 -| IRS1/IRS2/IRS4; LEPR; JAK2
- LEPR -> JAK2
- LEPR -> PPARA; STK11 (indirect effect)
- JAK2 -> STAT3; PTPN11/142066635 [PTPN11] (phosphorylation)
- STAT3 => SOCS3; POMC; CPT1A/CPT1B
- STAT3 =| PPARGC1A; AGRP; NPY
- CPT1A/CPT1B is linked to ACSL1 group (ACSL1, ACSL3, ACSL6, ACSL4, ACSL5, ACSBG2, ACSBG1) via Acyl-CoA
- ACSL1 group is linked to Fatty acid (relation type not given)
- PPARA => CPT1A/CPT1B
- PPARA is linked to Long-chain fatty acid (relation type not given)
- STK11 -> PRKAA1 group (PRKAA1, PRKAA2, PRKAB2, PRKAB1, PRKAG1, PRKAG2, PRKAG3) (phosphorylation)
- PRKAA1 group -> SLC2A1 (indirect effect)
- PRKAA1 group -| PCK1; G6PC2/G6PC3/G6PC1 (indirect effect)
- PRKAA1 group -| ACACB (phosphorylation)
- ACACB is linked to CPT1A/CPT1B via Malonyl-CoA
- PRKCQ -> CHUK/IKBKB/IKBKG; MAPK10/MAPK9/MAPK8
- PRKCQ is linked to Diacylglycerol (relation type not given)
- AKT2/AKT3/AKT1 is linked to N-Acylsphingosine (relation type not given)
- CD36 is linked to Fatty acid (relation type not given)
- ADIPOQ -> ADIPOR2/ADIPOR1
- ADIPOR2/ADIPOR1 -> PPARA (indirect effect)
- ADIPOR2/ADIPOR1 --- APPL1
- Calcium cation -> CAMKK2
- CAMKK2 -> PRKAA1 group (phosphorylation)
- RXRA/RXRG is linked to 9-cis-Retinoic acid (relation type not given)

Genes:
- G6PC2 (142057417): glucose-6-phosphatase [K01084; EC 3.1.3.9]
- G6PC3 (142068027): glucose-6-phosphatase [K01084; EC 3.1.3.9]
- G6PC1 (142068080): glucose-6-phosphatase [K01084; EC 3.1.3.9]
- PCK1 (142064113): phosphoenolpyruvate carboxykinase (GTP) [K01596; EC 4.1.1.32]
- ACSL1 (142056457): long-chain-fatty-acid---CoA ligase [K01897; EC 6.2.1.3]
- ACSL3 (142059920): long-chain-fatty-acid---CoA ligase [K01897; EC 6.2.1.3]
- ACSL6 (142061621): long-chain-fatty-acid---CoA ligase [K01897; EC 6.2.1.3]
- ACSL4 (142063444): long-chain-fatty-acid---CoA ligase [K01897; EC 6.2.1.3]
- ACSL5 (142063621): long-chain-fatty-acid---CoA ligase [K01897; EC 6.2.1.3]
- ACACB (142064779): acetyl-CoA carboxylase / biotin carboxylase 2 [K01946; EC 6.4.1.2, 6.3.4.14, 2.1.3.15]
- NFKB1 (142056252): nuclear factor NF-kappa-B p105 subunit [K02580]
- NFKBIB (142049009): NF-kappa-B inhibitor beta [K02581]
- TNFRSF1A (142063550): tumor necrosis factor receptor superfamily member 1A [K03158]
- TRADD (142061115): tumor necrosis factor receptor type 1-associated DEATH domain protein [K03171]
- TRAF2 (142065629): TNF receptor-associated factor 2 [K03173; EC 2.3.2.27]
- MAPK10 (142056097): mitogen-activated protein kinase 8/9/10 (c-Jun N-terminal kinase) [K04440; EC 2.7.11.24]
- MAPK9 (142061558): mitogen-activated protein kinase 8/9/10 (c-Jun N-terminal kinase) [K04440; EC 2.7.11.24]
- MAPK8 (142063599): mitogen-activated protein kinase 8/9/10 (c-Jun N-terminal kinase) [K04440; EC 2.7.11.24]
- JAK2 (142050649): Janus kinase 2 [K04447; EC 2.7.10.2]
- AKT2 (142049032): RAC serine/threonine-protein kinase [K04456; EC 2.7.11.1]
- AKT3 (142055430): RAC serine/threonine-protein kinase [K04456; EC 2.7.11.1]
- AKT1 (142062095): RAC serine/threonine-protein kinase [K04456; EC 2.7.11.1]
- CHUK (142064487): inhibitor of nuclear factor kappa-B kinase subunit alpha [K04467; EC 2.7.11.10]
- STAT3 (142067685): signal transducer and activator of transcription 3 [K04692]
- SOCS3 (142065321): suppressor of cytokine signaling 3 [K04696]
- NFKBIA (142061833): NF-kappa-B inhibitor alpha [K04734]
- 142051502: transcription factor p65 [K04735]
- LEPR (142059071): leptin receptor [K05062]
- TNFRSF1B (142066395): tumor necrosis factor receptor superfamily member 1B [K05141]
- POMC (142055693): proopiomelanocortin [K05228]
- AGRP (142060749): agouti related protein [K05231]
- NPY (142052652): neuropeptide Y [K05232]
- CD36 (142051856): CD36 antigen [K06259]
- IRS2 (142056255): insulin receptor substrate 2 [K07187]
- IRS4 (142063436): insulin receptor substrate 2 [K07187]
- PRKAA1 (142049935): 5'-AMP-activated protein kinase, catalytic alpha subunit [K07198; EC 2.7.11.31]
- PRKAA2 (142059118): 5'-AMP-activated protein kinase, catalytic alpha subunit [K07198; EC 2.7.11.31]
- PRKAB2 (142058973): 5'-AMP-activated protein kinase, regulatory beta subunit [K07199]
- PRKAB1 (142064815): 5'-AMP-activated protein kinase, regulatory beta subunit [K07199]
- PRKAG1 (142048719): 5'-AMP-activated protein kinase, regulatory gamma subunit [K07200]
- PRKAG2 (142052371): 5'-AMP-activated protein kinase, regulatory gamma subunit [K07200]
- PRKAG3 (142057346): 5'-AMP-activated protein kinase, regulatory gamma subunit [K07200]
- PPARGC1A (142056616): alpha peroxisome proliferator-activated receptor gamma coactivator 1-alpha [K07202]
- MTOR (142066442): serine/threonine-protein kinase mTOR [K07203; EC 2.7.11.1]
- IKBKB (142048110): inhibitor of nuclear factor kappa-B kinase subunit beta [K07209; EC 2.7.11.10]
- IKBKG (142050990): inhibitor of nuclear factor kappa-B kinase subunit gamma [K07210]
- PTPN11 (142064943): tyrosine-protein phosphatase non-receptor type 11 [K07293; EC 3.1.3.48]
- 142066635: tyrosine-protein phosphatase non-receptor type 11 [K07293; EC 3.1.3.48]
- PPARA (142065741): peroxisome proliferator-activated receptor alpha [K07294]
- ADIPOQ (142059948): adiponectin [K07296]
- ADIPOR2 (142067278): adiponectin receptor [K07297]
- ADIPOR1 (142067357): adiponectin receptor [K07297]
- STK11 (142049529): serine/threonine-protein kinase 11 [K07298; EC 2.7.11.1]
- SLC2A1 (142066563): MFS transporter, SP family, solute carrier family 2 (facilitated glucose transporter), member 1 [K07299]
- CAMKK2 (142064969): calcium/calmodulin-dependent protein kinase kinase 2 [K07359; EC 2.7.11.17]
- RXRA (142065772): retinoid X receptor alpha [K08524]
- RXRG (142058937): retinoid X receptor gamma [K08526]
- APPL1 (142058618): DCC-interacting protein 13 alpha [K08733]
- CPT1A (142057754): carnitine O-palmitoyltransferase 1, liver isoform [K08765; EC 2.3.1.21]
- ACSBG2 (142049707): long-chain-fatty-acid---CoA ligase [K15013; EC 6.2.1.3]
- ACSBG1 (142060207): long-chain-fatty-acid---CoA ligase [K15013; EC 6.2.1.3]
- IRS1 (142059904): insulin receptor substrate 1 [K16172]
- PRKCQ (142051917): novel protein kinase C theta type [K18052; EC 2.7.11.13]
- CPT1B (142051978): carnitine O-palmitoyltransferase 1, muscle isoform [K19523; EC 2.3.1.21]
